One subsystem of EMBL GEMs Francisella halioticida DSM 23729, a genome-scale metabolic model of Francisella halioticida DSM 23729: 6 reactions and 2 genes.
The model file names no subsystems; reactions are grouped by the subsystem or pathway that their identifiers have in BiGG, VMH, KEGG or MetaCyc, so a group may be only a fragment of its pathway.

1. 4 hydroxyphenylacetate 3 monooxygenase nadh, EC 1.14.14.9
   H+ + NADH + O2 + 4-Hydroxyphenylacetate => H2O + NAD+ + 3-4-Dihydroxyphenylacetate  (cytosol)

2. 3 4 dihydroxyphenylacetate 2 3 dioxygenase, EC 1.13.11.15
   O2 + 3-4-Dihydroxyphenylacetate => H+ + 2-Hydroxy-5-carboxymethylmuconate-Semialdehyde  (cytosol)

3. 4 carboxy 2 hydroxymuconate 6 semialdehyde dehydrogenase, EC 1.2.1.60
   H2O + NAD+ + 2-Hydroxy-5-carboxymethylmuconate-Semialdehyde => 2 H+ + NADH + 5-Carboxymethyl-2-hydroxymuconate  (cytosol)
   Genes: WP_088773497.1

4. 5 carboxy 2 oxohept 3 enedioate decarboxylation
   H+ + 5-Carboxy-2-oxohept-3-enedioate => CO2 + 2-Hydroxyhepta-2-4-dienedioate  (cytosol)
   Genes: WP_088772525.1

5. 2hh24dd hydratase
   H2O + 2-Hydroxyhepta-2-4-dienedioate => 4-Hydroxy-2-ketopimelate  (cytosol)

6. 4h2kpi Lyase, EC 4.1.2.52
   4-Hydroxy-2-ketopimelate => Pyruvate + Succinic semialdehyde  (cytosol)

Genes: WP_088773497.1, WP_088772525.1

Subsystem: 4 hydroxyphenylacetate catabolism